Organism: Chenopodium quinoa
Source: MapMan bin assignment (MapMan store resource 546)

Genes assigned to this bin (4):
aur62002501-ra, aur62012888-ra, aur62023687-ra, aur62027112-ra

MapMan bin: Vesicle trafficking > multi-pathway trafficking regulation > vesicle tethering > RAB-GTPase membrane association > RAB-GTPase GDP-dissociation inhibitor (RAB-GDI)
Identifier: 22.5.2.4.2
Parent bin: Vesicle trafficking > multi-pathway trafficking regulation > vesicle tethering > RAB-GTPase membrane association
